Gut microbiome atlas model msp_0056: Sulfur metabolism
Organism: unclassified Lachnoclostridium (metagenomic species pangenome msp_0056)
7 reactions.
The model file names no subsystems; reactions are grouped by the subsystem or pathway that their identifiers have in BiGG, VMH, KEGG or MetaCyc, so a group may be only a fragment of its pathway.

1. 3'-Phospho-5'-adenylyl sulfate 3'(2')-phosphohydrolase (rxn00360), EC 3.1.3.7
   H2O + 3-phosphoadenylylsulfate → Phosphate + H+ + APS  (cytosol)

2. AMP,sulfite:(FAD) oxidoreductase (rxn11934), EC 1.8.99.2
   APS + FADH2 → FAD + AMP + Sulfite  (cytosol)

3. Sulfite:oxygen oxidoreductase (rxn00383), EC 1.8.3.1
   H2O + O2 + Sulfite → H2O2 + Sulfate + H+  (cytosol)

4. hydrogen-sulfide:NADP+ oxidoreductase (rxn00623), EC 1.8.1.2, 1.8.2.2
   3 NADPH + 4 H+ + Sulfite → 3 H2O + 3 NADP + H2S  (cytosol)

5. thiosulfate:cyanide sulfurtranserase (rxn01416), EC 2.8.1.1
   Sulfite + Thiocyanate → HCN + H2S2O3  (cytosol)

6. Sulfur:oxygen oxidoreductase (rxn00565), EC 1.13.11.18
   H2O + O2 + S → H+ + Sulfite  (cytosol)

7. adenosine 3',5'-bisphosphate,sulfite:oxidized-thioredoxin oxidoreductase (rxn05239), EC 1.8.4.8
   3-phosphoadenylylsulfate + trdrd → Adenosine 3-5-bisphosphate + Sulfite + trdox  (cytosol)